Organism: Populus trichocarpa
Source: PlantGSEA

Genes (1):
Potri.015G132300

Gene set: KEGG_DISEASE_RESISTANCE_PROTEIN
disease resistance protein
